Pathway: Acarbose and validamycin biosynthesis - Lederbergia lenta
KEGG pathway blen00525
Organism: Lederbergia lenta (Prokaryotes > Bacteria > Bacilli > Lederbergia)
Derived from the reference map by orthology, which does not show that the pathway is active here.
Class: Metabolism > Biosynthesis of other secondary metabolites

[Reactions]
* D-Glucose 1-phosphate => dTDP-glucose. dTTP + D-Glucose 1-phosphate <=> Diphosphate + dTDP-glucose (R02328, EC 2.7.7.24). Catalysed by glucose-1-phosphate thymidylyltransferase: spsI (NCTC4824_03256).
* dTDP-glucose => dTDP-4-oxo-6-deoxy-D-glucose. dTDP-glucose <=> dTDP-4-oxo-6-deoxy-D-glucose + H2O (R06513, EC 4.2.1.46). Catalysed by dTDP-glucose 4,6-dehydratase: rffG (NCTC4824_03255).
